Moraxella nasibovis ZY190618

Carbohydrate-active enzymes of this genome, by CAZy family (locus or protein name [GenBank protein]).
Taxonomy ID: 2904120
Lineage: cellular organisms; Bacteria; Pseudomonadati; Pseudomonadota; Gammaproteobacteria; Moraxellales; Moraxellaceae; Moraxella
Glycoside Hydrolases (GH) in 7 proteins; GlycosylTransferases (GT) in 17 proteins; Carbohydrate Esterases (CE) in 1 proteins; Carbohydrate-Binding Modules (CBM) in 4 proteins

GH3
  LU290_08485 (NagZ) [WFF38286.1]
GH23
  LU290_03020 [WFF39210.1]
  LU290_08125 [WFF38216.1]
GH23+CBM50+CBM50+CBM50+CBM50+CBM50+CBM50
  LU290_05930 [WFF37811.1]
GH103
  LU290_07685 [WFF38135.1]
  LU290_05245 [WFF39627.1]
GHnc
  LU290_04185 [WFF39422.1]
GT2
  LU290_04750 [WFF39530.1]
  LU290_01965 [WFF39021.1]
  LU290_00390 [WFF38743.1]
GT4
  LU290_03735 [WFF39342.1]
GT19
  LU290_03040 (LpxB) [WFF39214.1]
GT25
  LU290_04780 [WFF39536.1]
  LU290_04790 [WFF39538.1]
GT28
  LU290_01970 (MurG) [WFF39022.1]
GT30
  LU290_08035 [WFF38198.1]
GT32
  LU290_04785 [WFF39537.1]
  LU290_04740 [WFF39528.1]
GT51
  LU290_02385 (MrcB) [WFF39095.1]
  LU290_06680 (MtgA) [WFF37944.1]
  LU290_08400 [WFF38270.1]
GT107+GT107
  LU290_09930 [WFF38549.1]
GT119
  LU290_04190 (RodA) [WFF39423.1]
  LU290_01555 [WFF38947.1]
CE11
  LU290_07860 (LpxC) [WFF39727.1]
CBM50
  LU290_02250 [WFF39072.1]
  LU290_08730 (LysM) [WFF38322.1]
  LU290_03190 [WFF39241.1]